Pbr016222.1 targets
Pyrus bretschneideri, PlantRegMap

Method: promoter motif matches that lie in conserved elements or pass the FunTFBS conservation filter

Targets with a functional binding site (FunTFBS) (48):
Pbr015939.1 Pbr007063.1 Pbr035477.1 Pbr007317.1 Pbr024149.1 Pbr013985.1 Pbr020376.1 Pbr018437.1 Pbr010061.1 Pbr023004.1 Pbr033757.1 Pbr014806.1 Pbr027422.1 Pbr016179.1 Pbr019372.1 Pbr028735.1 Pbr010788.1 Pbr042878.1 Pbr034639.1 Pbr012188.1 Pbr038702.1 Pbr021990.1 Pbr005452.1 Pbr035360.1 Pbr013250.1
Pbr031624.1 Pbr012436.1 Pbr029709.1 Pbr017456.1 Pbr039201.1 Pbr034066.1 Pbr034005.1 Pbr038926.1 Pbr015377.1 Pbr036902.1 Pbr023963.1 Pbr021970.1 Pbr023080.1 Pbr018834.1 Pbr017170.1 Pbr007554.1 Pbr033056.1 Pbr042733.1 Pbr010243.1 Pbr012155.1 Pbr000396.1 Pbr011585.2 Pbr016304.1

Targets with a motif in a conserved element (113):
Pbr001295.1, Pbr032133.1, Pbr006954.1, Pbr007132.1, Pbr014508.1, Pbr034847.1, Pbr018226.1, Pbr029140.1, Pbr040334.1, Pbr008764.1, Pbr012790.1, Pbr033067.1, Pbr018946.1, Pbr008288.1, Pbr018679.1, Pbr025484.1, Pbr035159.3, Pbr009892.1, Pbr009591.1, Pbr028781.1, Pbr004892.1, Pbr001194.1, Pbr007582.1, Pbr036085.1, Pbr030481.1,
Pbr024154.1, Pbr005270.1, Pbr016586.1, Pbr016224.1, Pbr022871.1, Pbr028007.1, Pbr007938.1, Pbr042803.1, Pbr017474.1, Pbr000752.1, Pbr042910.1, Pbr040758.1, Pbr041184.1, Pbr029847.1, Pbr028857.1, Pbr035370.1, Pbr028287.1, Pbr022795.1, Pbr007083.1, Pbr022534.1, Pbr007214.1, Pbr035883.1, Pbr035064.1, Pbr032368.1, Pbr024913.1,
Pbr031285.1, Pbr014470.1, Pbr012758.1, Pbr012950.1, Pbr011524.1, Pbr011551.1, Pbr038230.1, Pbr023534.1, Pbr019639.1, Pbr018648.1, Pbr013926.2, Pbr000226.1, Pbr009835.1, Pbr006167.1, Pbr011405.1, Pbr030410.1, Pbr007235.1, Pbr013965.1, Pbr041674.1, Pbr014576.1, Pbr017381.1, Pbr005010.1, Pbr016318.1, Pbr038422.1, Pbr042704.1,
Pbr031884.1, Pbr003178.1, Pbr042624.1, Pbr024644.2, Pbr028908.1, Pbr000539.1, Pbr006955.1, Pbr012543.1, Pbr000868.1, Pbr030554.1, Pbr018672.1, Pbr004296.1, Pbr018486.1, Pbr035659.1, Pbr000373.1, Pbr011011.1, Pbr038630.1, Pbr013852.1, Pbr039207.1, Pbr031574.1, Pbr007779.1, Pbr036115.1, Pbr003307.1, Pbr006125.1, Pbr039103.1,
Pbr002620.1, Pbr022893.1, Pbr039196.1, Pbr008822.1, Pbr008345.1, Pbr011068.1, Pbr019931.1, Pbr003809.1, Pbr002681.1, Pbr036391.1, Pbr036254.1, Pbr004256.2, Pbr003951.2
